AMP biosynthesis via de novo pathway in Ifrita kowaldi

Class: Purine metabolism. Proteins placed by automatic annotation (unreviewed entries).

Sub-pathway: AMP from IMP
Step 1 of 2: adenylosuccinate synthase (EC 6.3.4.4). Genes: Adssl1a (IFRKOW_R13572, A0A7K6PZD7)
  IMP + L-aspartate + GTP = N(6)-(1,2-dicarboxyethyl)-AMP + GDP + phosphate + 2 H(+) [RHEA:15753]
Step 2 of 2: adenylosuccinate lyase (EC 4.3.2.2). Genes: Adsl (IFRKOW_R07671, A0A7K6PL20)
  (2S)-2-[5-amino-1-(5-phospho-beta-D-ribosyl)imidazole-4-carboxamido]succinate = 5-amino-1-(5-phospho-beta-D-ribosyl)imidazole-4-carboxamide + fumarate [RHEA:23920]
  N(6)-(1,2-dicarboxyethyl)-AMP = fumarate + AMP [RHEA:16853]
